Glycine biosynthesis in Tsukamurella paurometabola DSM 20162

Class: Amino-acid biosynthesis. Proteins placed by automatic annotation (unreviewed entries).

Sub-pathway: glycine from L-serine
Step 1 of 1: glycine hydroxymethyltransferase (EC 2.1.2.1). Genes: glyA (Tpau_3130, D5UUZ9)
  (6R)-5,10-methylene-5,6,7,8-tetrahydrofolate + glycine + H2O = (6S)-5,6,7,8-tetrahydrofolate + L-serine [RHEA:15481]
